Carotenoid biosynthesis - Legionella geestiana
KEGG pathway lgt00906
Organism: Legionella geestiana (Prokaryotes > Bacteria > other Gammaproteobacteria > Legionella)
Projected from a reference pathway through KEGG orthologs, so not all of it need apply to this organism.
Class: Metabolism > Metabolism of terpenoids and polyketides

## Lycopene biosynthesis, geranylgeranyl-PP => lycopene (module M00097, complete in this genome)
1. Geranylgeranyl diphosphate => Prephytoene diphosphate. 2 Geranylgeranyl diphosphate <=> Diphosphate + Prephytoene diphosphate (R02065, EC 2.5.1.32). Catalysed by 15-cis-phytoene synthase: E4T54_11420.
2. Prephytoene diphosphate => 15-cis-Phytoene. Prephytoene diphosphate <=> Diphosphate + 15-cis-Phytoene (R04218, EC 2.5.1.32). Catalysed by 15-cis-phytoene synthase: E4T54_11420.
3. 15-cis-Phytoene => 15,9'-dicis-Phytofluene. Reaction R09653. No gene is listed for this step.
4. 15,9'-dicis-Phytofluene => 9,15,9'-tricis-zeta-Carotene. Reaction R09654. No gene is listed for this step.
5. 9,15,9'-tricis-zeta-Carotene => 9,9'-dicis-zeta-Carotene. Reaction R09655. No gene is listed for this step.
6. 9,9'-dicis-zeta-Carotene => 7,9,9'-tricis-Neurosporene. Reaction R09656. No gene is listed for this step.
7. 7,9,9'-tricis-Neurosporene => 7,9,7',9'-tetracis-Lycopene. Reaction R09658. No gene is listed for this step.
8. 7,9,7',9'-tetracis-Lycopene => Lycopene. Reaction R07512. No gene is listed for this step.
9. From the product of step 2: 15-cis-Phytoene => all-trans-Phytofluene. 15-cis-Phytoene + Acceptor <=> all-trans-Phytofluene + Reduced acceptor (R09692, EC 1.3.99.28, 1.3.99.29, 1.3.99.31). Catalysed by phytoene desaturase: crtI (E4T54_11415).
10. all-trans-Phytofluene => all-trans-zeta-Carotene. all-trans-Phytofluene + Acceptor <=> all-trans-zeta-Carotene + Reduced acceptor (R04787, EC 1.3.99.28, 1.3.99.29, 1.3.99.31). Catalysed by phytoene desaturase: crtI.
11. all-trans-zeta-Carotene => all-trans-Neurosporene. all-trans-zeta-Carotene + Reduced acceptor + Oxygen <=> all-trans-Neurosporene + 2 H2O + Acceptor (R04798, EC 1.3.99.26, 1.3.99.28, 1.3.99.31). Catalysed by phytoene desaturase: crtI.
12. all-trans-Neurosporene => Lycopene. all-trans-Neurosporene + Reduced acceptor + Oxygen <=> Lycopene + Acceptor + 2 H2O (R04800, EC 1.3.99.26, 1.3.99.31). Catalysed by phytoene desaturase: crtI.

## Zeaxanthin biosynthesis, lycopene => beta-carotene => zeaxanthin (module M01045, partly present)
1. Lycopene <=> gamma-Carotene (R05341, EC 5.5.1.19). Catalysed by lycopene beta-cyclase: E4T54_11425.
2. gamma-Carotene <=> beta-Carotene (R03824, EC 5.5.1.19). Catalysed by lycopene beta-cyclase: E4T54_11425.
3. beta-Carotene => beta-Cryptoxanthin. Reaction R07558. No gene is listed for this step.
4. beta-Cryptoxanthin => Zeaxanthin. Reaction R07559. No gene is listed for this step.

## Further reactions
delta-Carotene <=> alpha-Carotene (R06962, EC 5.5.1.19). Catalysed by lycopene beta-cyclase: E4T54_11425.
Prephytoene diphosphate => 15-cis-Phytoene. Prephytoene diphosphate <=> all-trans-Phytoene + Diphosphate (R07270, EC 2.5.1.32). Catalysed by 15-cis-phytoene synthase: E4T54_11420.
all-trans-Neurosporene <=> beta-Zeacarotene (R04801, EC 5.5.1.19). Catalysed by lycopene beta-cyclase: E4T54_11425.
beta-Zeacarotene <=> 7,8-Dihydro-beta-carotene (R07856, EC 5.5.1.19). Catalysed by lycopene beta-cyclase: E4T54_11425.

## Modules complete in this genome
Lycopene biosynthesis, geranylgeranyl-PP => lycopene (M00097)
